SEPTIN1: predicted functional interactions
Reactome functional interaction network. Organism: Homo sapiens.

SEPTIN1 has a predicted functional interaction (classifier score) with RAD21 (0.89), SEPTIN10 (0.99), SEPTIN11 (0.99), SEPTIN12 (0.98), SEPTIN14 (0.96), SEPTIN2 (0.95), SEPTIN3 (0.99), SEPTIN4 (0.89), SEPTIN5 (0.95), SEPTIN6 (0.96), SEPTIN7 (0.96), SEPTIN8 (0.99), SEPTIN9 (0.93), UBE2I (0.89).